KDO(2)-lipid A biosynthesis in Pseudoxanthobacter soli DSM 19599

Class: Glycolipid biosynthesis. Proteins placed by automatic annotation (unreviewed entries).

Other members. Genes: acpP (SAMN02745172_02429, A0A1M7ZLV4)
